L-methionine biosynthesis via de novo pathway in Dipodomys ordii

Class: Amino-acid biosynthesis. Proteins placed by automatic annotation (unreviewed entries).

Sub-pathway: L-methionine from L-homocysteine (BhmT route)
Step 1 of 1: betaine--homocysteine S-methyltransferase (EC 2.1.1.5). Genes: Bhmt (A0A1S3F3V8)
  L-homocysteine + glycine betaine = N,N-dimethylglycine + L-methionine [RHEA:22336]

Sub-pathway: L-methionine from L-homocysteine (MetH route)
Step 1 of 1: methionine synthase (EC 2.1.1.13). Genes: Mtr (A0A1S3ELK5)
  (6S)-5-methyl-5,6,7,8-tetrahydrofolate + L-homocysteine = (6S)-5,6,7,8-tetrahydrofolate + L-methionine [RHEA:11172]
